Proteasomal Pup-dependent pathway in Corynebacterium ureicelerivorans

Class: Protein degradation. Proteins placed by automatic annotation (unreviewed entries).

Other members. Genes: CUREI_06095 (A0A077HKF0), pafA (CUREI_06090, A0A077HKS7)
